Pathway: Streptomycin biosynthesis - Nakamurella antarctica
KEGG pathway nak00521
Organism: Nakamurella antarctica (Prokaryotes > Bacteria > Actinomycetota > Nakamurella)
Projected from a reference pathway through KEGG orthologs, so not all of it need apply to this organism.
Class: Metabolism > Biosynthesis of other secondary metabolites

Streptomycin is an aminocyclitol-aminoglycoside antibiotic produced by Streptomyces griseus. Streptomycin consists of aminocyclitol (streptidine), 6-deoxyhexose (streptose), and N-methyl-L-glucosamine moieties, which are formed by independent biosynthetic pathways. All of the moieties are derived from D-glucose. The streptidine moiety is synthesized via myo-inositol, which is then oxidized at C-1 and transaminated to give scyllo-inosamine. After phosphorylation, the compound is transamidinated by arginine. The same procedure is repeated at the C-3 position. The streptose moiety is made from D-glucose via a dTDP-glucose pathway. The exact biosynthetic route for the N-methyl-L-glucosamine moiety is unknown, though the biosynthetic gene cluster have been proposed.

[dTDP-L-Rha biosynthesis, Glc-1P => dTDP-L-Rha (module M00793, complete in this genome)]
1. D-Glucose 1-phosphate => dTDP-glucose. dTTP + D-Glucose 1-phosphate <=> Diphosphate + dTDP-glucose (R02328, EC 2.7.7.24). Catalysed by glucose-1-phosphate thymidylyltransferase: rfbA (EH165_10610).
2. dTDP-glucose => dTDP-4-oxo-6-deoxy-D-glucose. dTDP-glucose <=> dTDP-4-oxo-6-deoxy-D-glucose + H2O (R06513, EC 4.2.1.46). Catalysed by dTDP-glucose 4,6-dehydratase: rfbB (EH165_14350).
3. dTDP-4-oxo-6-deoxy-D-glucose <=> dTDP-4-dehydro-beta-L-rhamnose (R06514, EC 5.1.3.13). Catalysed by dTDP-4-dehydrorhamnose 3,5-epimerase: EH165_04330.
4. dTDP-4-dehydro-beta-L-rhamnose => dTDP-L-rhamnose. dTDP-L-rhamnose + NADP+ <=> dTDP-4-dehydro-beta-L-rhamnose + NADPH + H+ (R02777, EC 1.1.1.133). Catalysed by dTDP-4-dehydrorhamnose reductase: rfbD (EH165_10730).

[Further reactions]
D-Glucose 1-phosphate <=> D-Glucose 6-phosphate (R08639, EC 5.4.2.2). Catalysed by phosphoglucomutase: EH165_13750.
1D-myo-Inositol 3-phosphate => myo-Inositol. 1D-myo-Inositol 3-phosphate + H2O <=> myo-Inositol + Orthophosphate (R01187, EC 3.1.3.25). Catalysed by myo-inositol-1(or 4)-monophosphatase: EH165_13655, EH165_07425.
D-Glucose => D-Glucose 6-phosphate. ATP + D-Glucose <=> ADP + D-Glucose 6-phosphate (R00299, EC 2.7.1.2). Catalysed by glucokinase: EH165_06155.

[Compounds on the reference map, across all species]
D-Glucose; D-Glucose 6-phosphate; D-Glucose 1-phosphate; myo-Inositol; Streptomycin; dTDP-4-dehydro-beta-L-rhamnose; 2,4,6/3,5-Pentahydroxycyclohexanone; dTDP-glucose; Streptidine 6-phosphate; Streptomycin 6-phosphate; 1-Amino-1-deoxy-scyllo-inositol; Dihydrostreptomycin 6-phosphate; 1-Amino-1-deoxy-scyllo-inositol 4-phosphate; 1-Guanidino-1-deoxy-scyllo-inositol 4-phosphate; 1D-1-Guanidino-3-amino-1,3-dideoxy-scyllo-inositol; dTDP-L-rhamnose; dTDP-L-dihydrostreptose; 1D-myo-Inositol 3-phosphate; 1-Guanidino-1-deoxy-scyllo-inositol; 1D-1-Guanidino-1-deoxy-3-dehydro-scyllo-inositol; O-(1->4)-alpha-L-Dihydrostreptosyl-streptidine 6-phosphate; NDP-N-methyl-L-glucosamine; N1-Amidinostreptamine 6-phosphate; dTDP-4-oxo-6-deoxy-D-glucose

[Modules complete in this genome]
dTDP-L-Rha biosynthesis, Glc-1P => dTDP-L-Rha (M00793)

[Related pathways]
Polyketide sugar unit biosynthesis
